S-adenosyl-L-methionine biosynthesis in Leucopsar rothschildi

Class: Amino-acid biosynthesis. Proteins placed by automatic annotation (unreviewed entries).

Sub-pathway: S-adenosyl-L-methionine from L-methionine
Step 1 of 1: methionine adenosyltransferase (EC 2.5.1.6). Genes: Mat1a (LEUROT_R02194, A0A7K8E5W6)
  L-methionine + ATP + H2O = S-adenosyl-L-methionine + phosphate + diphosphate [RHEA:21080]

Not placed at a step:
Other members. Genes: Mat2b (LEUROT_R09720, A0A7K8EDL2)
